# Solute transport > carrier-mediated transport > CPA superfamily > CPA-2 family

Organism: Marchantia polymorpha
Source: MapMan bin assignment (PLAZA 5.0)

Solute transport > carrier-mediated transport > CPA superfamily > CPA-2 family > proton:monovalent cation antiporter (CHX) (3):
Mapoly0011s0034, Mapoly0045s0114, Mapoly0011s0036

Solute transport > carrier-mediated transport > CPA superfamily > CPA-2 family > proton:potassium cation antiporter (KEA) (4):
Mapoly0035s0114 Mapoly0108s0067 Mapoly0055s0072 Mapoly0034s0127

Identifier: 24.2.8.2
Parent bin: Solute transport > carrier-mediated transport > CPA superfamily
Child terms with annotated genes: Solute transport > carrier-mediated transport > CPA superfamily > CPA-2 family > proton:monovalent cation antiporter (CHX) (3); Solute transport > carrier-mediated transport > CPA superfamily > CPA-2 family > proton:potassium cation antiporter (KEA) (4)
